Organism: Seonamhaeicola marinus. Proteins placed by automatic annotation (unreviewed entries).

Sub-pathway: L-glutamate from L-proline
Step 2 of 2: L-glutamate gamma-semialdehyde dehydrogenase (EC 1.2.1.88). Genes: pruA (FUA24_05665, A0A5D0IMJ8)
  L-glutamate 5-semialdehyde + NAD(+) + H2O = L-glutamate + NADH + 2 H(+) [RHEA:30235]

Pathway: L-proline degradation into L-glutamate (amino-acid degradation) in Seonamhaeicola marinus.
